AMP biosynthesis via salvage pathway in Campylobacter armoricus

Class: Purine metabolism. Proteins placed by automatic annotation (unreviewed entries).

Sub-pathway: AMP from ADP
Step 1 of 1: adenylate kinase (EC 2.7.4.3). Genes: adk (CARM_0713, A0A7L5HXA8)
  AMP + ATP = 2 ADP [RHEA:12973]

Sub-pathway: AMP from adenine
Step 1 of 1: adenine phosphoribosyltransferase (EC 2.4.2.7). Genes: apt (CARM_0746, A0A7L5IP47)
  AMP + diphosphate = 5-phospho-alpha-D-ribose 1-diphosphate + adenine [RHEA:16609]
